One subsystem of EMBL GEMs Ornithinibacillus californiensis DSM 16628, a genome-scale metabolic model of Ornithinibacillus californiensis DSM 16628: 5 reactions and 4 genes.
The model file names no subsystems; reactions are grouped by the subsystem or pathway that their identifiers have in BiGG, VMH, KEGG or MetaCyc, so a group may be only a fragment of its pathway.

1. Allantoinase, EC 3.5.2.5
   Allantoin + H2O => Allantoate + H+  (cytosol)
   Genes: WP_047984224.1 or WP_047984226.1

2. Carbamate kinase, EC 2.7.2.2
   ATP + CO2 + Ammonium <=> ADP + Carbamoyl phosphate + 2 H+  (cytosol)
   Genes: WP_047984234.1

3. Nitrite Reductase (Ubiquinole-8, periplasm)
   3 Ubiquinol-8 [cytosol] + 2 H+ [periplasm] + Nitrite [periplasm] => 3 Ubiquinone-8 [cytosol] + 2 H2O [periplasm] + Ammonium [periplasm]

4. Nitrite Reductase (Menaquinole-8, periplasm)
   3 Menaquinol 8 [cytosol] + 2 H+ [periplasm] + Nitrite [periplasm] => 3 Menaquinone 8 [cytosol] + 2 H2O [periplasm] + Ammonium [periplasm]

5. Ureidoglycolate hydrolase, EC 3.5.3.19
   2 H+ + H2O + (-)-Ureidoglycolate => CO2 + Glyoxylate + 2 Ammonium  (cytosol)
   Genes: WP_047983381.1

Subsystem: Nitrogen metabolism